Nucleotide metabolism > pyrimidines > de novo biosynthesis > dihydroorotase
Utricularia gibba, MapMan bin assignment (PLAZA 5.0)

Identifier: 6.2.1.3
Parent bin: Nucleotide metabolism > pyrimidines > de novo biosynthesis

Genes assigned to this bin (1):
- unitig_899.g15313
